L-arabinose degradation via L-ribulose in Glaciibacter psychrotolerans

Class: Carbohydrate degradation. Proteins placed by automatic annotation (unreviewed entries).

Sub-pathway: D-xylulose 5-phosphate from L-arabinose (bacterial route)
Step 1 of 3: L-arabinose isomerase (EC 5.3.1.4). Genes: araA (HNR05_002406, A0A7Z0J6P6)
  beta-L-arabinopyranose = L-ribulose [RHEA:14821]
Step 2 of 3: ribulokinase (EC 2.7.1.16). Genes: araB (HNR05_002408, A0A7Z0J6K8)
  D-ribulose + ATP = D-ribulose 5-phosphate + ADP + H(+) [RHEA:17601]
  L-ribulose + ATP = L-ribulose 5-phosphate + ADP + H(+) [RHEA:22072]
